Fatty Acid Metabolism in Clostridium tetanomorphum DSM 665
Subsystem of EMBL GEMs Clostridium tetanomorphum DSM 665, a genome-scale metabolic model of Clostridium tetanomorphum DSM 665. It holds 3 reactions.
The model file names no subsystems; reactions are grouped by the subsystem or pathway that their identifiers have in BiGG, VMH, KEGG or MetaCyc, so a group may be only a fragment of its pathway.

1. Fatty acid oxidation (n-C16:0) (FAO2)
   ATP + 8 Coenzyme A + 7 Flavin adenine dinucleotide oxidized + 7 H2O + Hexadecanoate (n-C16:0) + 7 Nicotinamide adenine dinucleotide -> 8 Acetyl-CoA + AMP + 7 Flavin adenine dinucleotide reduced + 7 H+ + 7 Nicotinamide adenine dinucleotide - reduced + Diphosphate  (cytosol)

2. Fatty acid oxidation (octadecanoate) (FAO3)
   ATP + 9 Coenzyme A + 8 Flavin adenine dinucleotide oxidized + 8 H2O + 8 Nicotinamide adenine dinucleotide + Octadecanoate (n-C18:0) -> 9 Acetyl-CoA + AMP + 8 Flavin adenine dinucleotide reduced + 8 H+ + 8 Nicotinamide adenine dinucleotide - reduced + Diphosphate  (cytosol)

3. PLCD
   H2O + Phosphatidyl 1D myo inositol -> 1,2-Diacyl-sn-glycerol (dihexadecanoyl, n-C16:0) + H+ + 1D-myo-Inositol 1-phosphate  (cytosol)